One subsystem of EMBL GEMs Moraxella atlantae NBRC 14588, a genome-scale metabolic model of Moraxella atlantae NBRC 14588: 10 reactions and 10 genes.
The model file names no subsystems; reactions are grouped by the subsystem or pathway that their identifiers have in BiGG, VMH, KEGG or MetaCyc, so a group may be only a fragment of its pathway.

reaction | equation | compartment | EC | gene rule | PMID
Phosphoribosylpyrophosphate synthetase | ATP + Alpha-D-Ribose 5-phosphate <=> AMP + H+ + 5-Phospho-alpha-D-ribose 1-diphosphate | cytosol | 2.7.6.1 | WP_067056808.1 | -
ATP phosphoribosyltransferase | ATP + 5-Phospho-alpha-D-ribose 1-diphosphate => Diphosphate + 1-(5-Phosphoribosyl)-ATP | cytosol | 2.4.2.17 | WP_067058418.1 | -
Phosphoribosyl-ATP pyrophosphatase | H2O + 1-(5-Phosphoribosyl)-ATP => H+ + Diphosphate + 1-(5-Phosphoribosyl)-AMP | cytosol | 3.6.1.31 | WP_067059358.1 | -
Phosphoribosyl-AMP cyclohydrolase | H2O + 1-(5-Phosphoribosyl)-AMP => 1-(5-Phosphoribosyl)-5-[(5-phosphoribosylamino)methylideneamino]imidazole-4-carboxamide | cytosol | 3.5.4.19 | WP_067059358.1 | -
1-(5-phosphoribosyl)-5-[(5-phosphoribosylamino)methylideneamino)imidazole-4-carboxamide isomerase | 1-(5-Phosphoribosyl)-5-[(5-phosphoribosylamino)methylideneamino]imidazole-4-carboxamide <=> 5-[(5-phospho-1-deoxyribulos-1-ylamino)methylideneamino]-1-(5-phosphoribosyl)imidazole-4-carboxamide | cytosol | 5.3.1.16 | WP_067056827.1 | -
Imidazole-glycerol-3-phosphate synthase | L-Glutamine + 5-[(5-phospho-1-deoxyribulos-1-ylamino)methylideneamino]-1-(5-phosphoribosyl)imidazole-4-carboxamide => 5-Amino-1-(5-Phospho-D-ribosyl)imidazole-4-carboxamide + D-erythro-1-(Imidazol-4-yl)glycerol 3-phosphate + L-Glutamate + H+ | cytosol | 4.1.3.- | WP_067057295.1 and WP_067058033.1 | -
Imidazoleglycerol-phosphate dehydratase | D-erythro-1-(Imidazol-4-yl)glycerol 3-phosphate => H2O + 3-(Imidazol-4-yl)-2-oxopropyl phosphate | cytosol | 4.2.1.19 | WP_067059426.1 | -
Histidinol-phosphate transaminase | L-Glutamate + 3-(Imidazol-4-yl)-2-oxopropyl phosphate => 2-Oxoglutarate + L-Histidinol phosphate | cytosol | 2.6.1.9 | WP_067058410.1 or WP_079351979.1 | -
Histidinol-phosphatase | H2O + L-Histidinol phosphate => L-Histidinol + Phosphate | cytosol | 3.1.3.15 | - | -
Histidinol dehydrogenase | H2O + L-Histidinol + 2 NAD+ => 3 H+ + L-Histidine + 2 NADH | cytosol | 1.1.1.23 | WP_067058354.1 | -

Subsystem: Histidine metabolism